Organism: Mus musculus (translated from human by orthology)
Evidence: text mining, prediction, high-throughput screens or automatic expansion of pathway diagrams; not curated as such by hand

Text-mined or predicted regulation:
1. E2f4 (Transcription factor E2F4) regulates transcription of [this gene product] [HTRIdb, PAZAR, DoRothEA confidence D; PMID 17531812]
2. Transcription factors without a cited paper, each regulates transcription of [this gene product]: Cebpa, Esr1, Fos, Prdm14, Tal1 [PAZAR, DoRothEA confidence D]; Ets1 [JASPAR, PAZAR, DoRothEA confidence C]; Foxa1 [ENCODE-proximal]; Nfyb [ReMap, DoRothEA confidence D]; Stat1 [ARACNe-GTEx, PAZAR, DoRothEA confidence D]

Target: Tmem167a
Identifier: Q9CR64
Protein name: Protein kish-A